Organism: Asparagus officinalis
Source: MapMan bin assignment (PLAZA 5.0)

Genes assigned to this bin (2):
- evm.TU.AsparagusV1_01.2434.V1.1
- evm.TU.AsparagusV1_01.102.V1.1

MapMan bin: Solute transport > channels > MCU calcium uniporter complex > regulator component MICU
Identifier: 24.3.15.2
Parent bin: Solute transport > channels > MCU calcium uniporter complex
